Organism: Beta vulgaris
Source: MapMan bin assignment (PLAZA 5.0)

Genes assigned to this bin (1):
- EL10Ac7g16948

MapMan bin: Phytohormone action > jasmonic acid > conjugation and degradation > jasmonoyl-amino acid carboxylase
Identifier: 11.7.3.3
Parent bin: Phytohormone action > jasmonic acid > conjugation and degradation
